Oxidative phosphorylation in Cupriavidus phytorum

Class: Energy metabolism. Proteins placed by automatic annotation (unreviewed entries).

Member: cytochrome-c oxidase (EC 7.1.1.9). Genes: C7416_10315 (A0A2W7P8J6), C7416_102348 (A0A2W7PAB8), C7416_101387 (A0A2W7PD19)
  4 Fe(II)-[cytochrome c] + O2 + 8 H(+)(in) = 4 Fe(III)-[cytochrome c] + 2 H2O + 4 H(+)(out) [RHEA:11436]
Other members. Genes: C7416_102351 (A0A2W7PU73)
